Glutamate degradation

Organism: Camelina sativa
Source: Plant Reactome R-CST-1119458; GO: GABA shunt (GO:0006540)

Inferred computationally, by protein orthology, from the curated rice pathway; names of forms and residue numbers follow that pathway's proteins.

Parent pathway: Amino acid catabolism

Steps in order:

(1) Formation of GABA
Inputs: L-Glu
Outputs: CO2 + GABA
Takes place in: cytosol
Catalysed by: Homologues of Glutamate decarboxylase, glutamate decarboxylase activity (EC 4.1.1.15)
Where:
  L-Glu = L-glutamate(1-)
  GABA = gamma-aminobutyric acid zwitterion
  Homologues of Glutamate decarboxylase = any of LOC104746123, LOC104765618, LOC104782571
Next: step 2

(2) Formation of succinic semialdehyde
Inputs: GABA + PYR
Outputs: L-Ala + SUCCSA
Takes place in: mitochondrial matrix
Catalysed by: Homologues of GABA-T1 [mitochondrion], 4-aminobutyrate:pyruvate transaminase activity (EC 2.6.1.96)
Where:
  PYR = pyruvate
  L-Ala = L-alanine zwitterion
  SUCCSA = 4-oxobutanoate
  Homologues of GABA-T1 = any of LOC104787216, LOC109124790
Next: step 3

(3) Formation of succinate
Inputs: H2O + NAD+ [mitochondrial matrix] + SUCCSA [mitochondrial matrix]
Outputs: SUCCA [mitochondrial matrix] + NADH [mitochondrial matrix]
Catalysed by: Homologues of Succinate-semialdehyde dehydrogenase [mitochondrion], succinate-semialdehyde dehydrogenase (NAD+) activity (EC 1.2.1.24)
Where:
  SUCCA = succinate(2-)
  Homologues of Succinate-semialdehyde dehydrogenase = any of Csa07g058520, ALDH5F1, LOC104703296

Participating genes (8): ALDH5F1, Csa07g058520, LOC104703296, LOC104746123, LOC104765618, LOC104782571, LOC104787216, LOC109124790